Protein homeostasis > ubiquitin-proteasome system > N-degron pathways > Arg/N-degron pathway > N-terminal modification > cysteine oxidase (PCO)
Brassica rapa, MapMan bin assignment (PLAZA 5.0)

Identifier: 19.2.1.2.1.1
Parent bin: Protein homeostasis > ubiquitin-proteasome system > N-degron pathways > Arg/N-degron pathway > N-terminal modification

Genes assigned to this bin (7):
BraA03t10017Z, BraA04t15973Z, BraA04t16921Z, BraA05t19326Z, BraA06t24579Z, BraA09t40564Z, BraA10t44436Z
